Pentose and glucuronate interconversions - Pelodictyon phaeoclathratiforme
KEGG pathway pph00040
Organism: Pelodictyon phaeoclathratiforme (Prokaryotes > Bacteria > Chlorobiota > Pelodictyon)
Derived from the reference map by orthology, which does not show that the pathway is active here.
Class: Metabolism > Carbohydrate metabolism

## Reactions
UDP-glucose <=> UDP-glucuronate. UDP-glucose + H2O + 2 NAD+ <=> UDP-glucuronate + 2 NADH + 2 H+ (R00286, EC 1.1.1.22). Catalysed by UDPglucose 6-dehydrogenase: Ppha_1502.
D-Ribulose 5-phosphate <=> D-Xylulose 5-phosphate (R01529, EC 5.1.3.1). Catalysed by ribulose-phosphate 3-epimerase: Ppha_0651.

## Compounds on the reference map, across all species
Pyruvate; 2-Oxoglutarate; UDP-glucose; D-Glucose 1-phosphate; Glycerone phosphate; Glycerol; UDP-glucuronate; D-Xylose; D-Glucuronate; D-Ribulose 5-phosphate; 2-Dehydro-3-deoxy-D-gluconate; D-Arabinose; D-Xylulose 5-phosphate; L-Arabinose; Glycolaldehyde; D-Ribulose; D-Xylulose; L-Xylulose; D-Galacturonate; Xylitol; 2,5-Dioxopentanoate; Pectate; Ribitol; D-Lyxose; D-Xylonate; L-Ribulose; D-Mannonate; L-Arabitol; D-Tagaturonate; 3-Dehydro-L-gulonate; Pectin; CDP-ribitol; L-Gulonate; D-Altronate; D-Fructuronate; D-Ribitol 5-phosphate; L-Ribulose 5-phosphate; L-Lyxose; D-Arabitol; D-Xylonolactone; Digalacturonate; L-Glyceraldehyde; D-Xylono-1,4-lactone; beta-D-Glucuronoside; L-Xylulose 5-phosphate; 2-Dehydro-3-deoxy-D-xylonate; 5-Dehydro-4-deoxy-D-glucuronate; (4S)-4,6-Dihydroxy-2,5-dioxohexanoate; (4R,5S)-4,5,6-Trihydroxy-2,3-dioxohexanoate; D-Glucuronate 1-phosphate; L-Xylonate; L-Lyxonate; 4-(4-Deoxy-alpha-D-gluc-4-enuronosyl)-D-galacturonate; L-Xylulose 1-phosphate; 3-Dehydro-L-gulonate 6-phosphate; L-Galactonate; 2-Dehydro-3-deoxy-L-galactonate; 3,6-Anhydro-alpha-L-galactopyranose; 3,6-Anhydro-L-galactonate; D-Ribulose 1-phosphate; 4-Deoxy-L-threo-hex-4-enopyranuronate

## Related pathways
Glycolysis / Gluconeogenesis; Citrate cycle (TCA cycle); Pentose phosphate pathway; Galactose metabolism; Ascorbate and aldarate metabolism; Amino sugar and nucleotide sugar metabolism; Glycerolipid metabolism; Inositol phosphate metabolism; Riboflavin metabolism
